A KEGG organism pathway
Organism: Acidilobus sp. 7A (Prokaryotes > Archaea > Thermoproteota > Acidilobus)
Derived from the reference map by orthology, which does not show that the pathway is active here.

[Reactions]
(R)-Methylmalonyl-CoA <=> Succinyl-CoA (R00833, EC 5.4.99.2). Catalysed by methylmalonyl-CoA mutase, N-terminal domain: SE86_06525; methylmalonyl-CoA mutase, C-terminal domain: SE86_06530.
2-Methylcitrate => (Z)-But-2-ene-1,2,3-tricarboxylate. 2-Methylcitrate <=> (Z)-But-2-ene-1,2,3-tricarboxylate + H2O (R04424, EC 4.2.1.79). Catalysed by 2-methylcitrate dehydratase: SE86_06245.
Propanoyl-CoA <=> Propionyladenylate. Propionyladenylate + CoA <=> AMP + Propanoyl-CoA (R00926, EC 6.2.1.1). Catalysed by acetyl-CoA synthetase: SE86_07475, SE86_00255, SE86_06100, SE86_03935.
Propionyladenylate <=> Propanoate. ATP + Propanoate <=> Diphosphate + Propionyladenylate (R01354, EC 6.2.1.1). Catalysed by acetyl-CoA synthetase: SE86_07475, SE86_00255, SE86_06100, SE86_03935.
Propanoate <=> Propanoyl-CoA. ATP + Propanoate + CoA <=> ADP + Orthophosphate + Propanoyl-CoA (R00920, EC 6.2.1.13). Catalysed by acetate---CoA ligase (ADP-forming): SE86_07220.
Propanoyl-CoA => 2-Oxobutanoate. 2 Oxidized ferredoxin + 2-Oxobutanoate + CoA <=> 2 Reduced ferredoxin + Propanoyl-CoA + CO2 + 2 H+ (R01199, EC 1.2.7.1). Catalysed by pyruvate ferredoxin oxidoreductase alpha subunit: SE86_01240, SE86_06405; pyruvate ferredoxin oxidoreductase beta subunit: SE86_06400, SE86_01245; pyruvate ferredoxin oxidoreductase delta subunit: SE86_01235, SE86_06410; pyruvate ferredoxin oxidoreductase gamma subunit: SE86_01230, SE86_06415.
Enzyme N6-(dihydrolipoyl)lysine => Enzyme N6-(lipoyl)lysine. Enzyme N6-(dihydrolipoyl)lysine + NAD+ <=> Enzyme N6-(lipoyl)lysine + NADH + H+ (R07618, EC 1.8.1.4). Catalysed by dihydrolipoyl dehydrogenase: SE86_06450.
Propanoate <=> Propanoyl-CoA. Acetyl-CoA + Propanoate <=> Acetate + Propanoyl-CoA (R00928, EC 2.8.3.1). Catalysed by propionate CoA-transferase: SE86_00825.
beta-Alanine <=> 3-Oxopropanoate. beta-Alanine + 2-Oxoglutarate <=> 3-Oxopropanoate + L-Glutamate (R00908, EC 2.6.1.19). Catalysed by 4-aminobutyrate aminotransferase: SE86_02610.
Succinate <=> Succinyl-CoA. ATP + Succinate + CoA <=> ADP + Orthophosphate + Succinyl-CoA (R00405, EC 6.2.1.5). Catalysed by succinyl-CoA synthetase alpha subunit: SE86_06500; succinyl-CoA synthetase beta subunit: sucC (SE86_06505).
(S)-Lactate <=> Lactoyl-CoA. Lactoyl-CoA + Propanoate <=> (S)-Lactate + Propanoyl-CoA (R01449, EC 2.8.3.1). Catalysed by propionate CoA-transferase: SE86_00825.

The pathway described above: Propanoate metabolism - Acidilobus sp. 7A
KEGG pathway acia00640
Class: Metabolism > Carbohydrate metabolism
